L-threonine biosynthesis in Sulfidibacter corallicola

Class: Amino-acid biosynthesis. Proteins placed by automatic annotation (unreviewed entries).

Sub-pathway: L-threonine from L-aspartate
Step 1 of 5: aspartate kinase (EC 2.7.2.4). Genes: J3U87_06820 (A0A8A4TSZ1)
  L-aspartate + ATP = 4-phospho-L-aspartate + ADP [RHEA:23776]
Step 1 of 5: aspartate kinase (EC 2.7.2.4); homoserine dehydrogenase (EC 1.1.1.3). Genes: thrA (J3U87_13220, A0A8A4TTW7)
  L-aspartate + ATP = 4-phospho-L-aspartate + ADP [RHEA:23776]
  L-homoserine + NAD(+) = L-aspartate 4-semialdehyde + NADH + H(+) [RHEA:15757]
  L-homoserine + NADP(+) = L-aspartate 4-semialdehyde + NADPH + H(+) [RHEA:15761]
Step 4 of 5: homoserine kinase (EC 2.7.1.39). Genes: thrB (J3U87_32835, A0A8A4TKC8)
  L-homoserine + ATP = O-phospho-L-homoserine + ADP + H(+) [RHEA:13985]
Step 5 of 5: threonine synthase (EC 4.2.3.1). Genes: J3U87_32840 (A0A8A4TLP9)
  O-phospho-L-homoserine + H2O = L-threonine + phosphate [RHEA:10840]

Not placed at a step:
Other members. Genes: asd (J3U87_23305, A0A8A4TIB1)
